Lipoic acid metabolism - Chelonus insularis
KEGG pathway cins00785
Organism: Chelonus insularis (Eukaryotes > Animals > Insects > Hymenoptera)
Derived from the reference map by orthology, which does not show that the pathway is active here.
Class: Metabolism > Metabolism of cofactors and vitamins

Pyruvate oxidation, pyruvate => acetyl-CoA (module M00307, complete in this genome):
Step 1: Pyruvate + Thiamin diphosphate => 2-(alpha-Hydroxyethyl)thiamine diphosphate. Pyruvate + Thiamin diphosphate <=> 2-(alpha-Hydroxyethyl)thiamine diphosphate + CO2 (R00014, EC 1.2.4.1). Catalysed by pyruvate dehydrogenase E1 component subunit alpha: 118068117; pyruvate dehydrogenase E1 component subunit beta: Pdhb (118068815).
Step 2: 2-(alpha-Hydroxyethyl)thiamine diphosphate + Enzyme N6-(lipoyl)lysine <=> [Dihydrolipoyllysine-residue acetyltransferase] S-acetyldihydrolipoyllysine + Thiamin diphosphate (R03270, EC 1.2.4.1). Catalysed by pyruvate dehydrogenase E1 component subunit alpha: 118068117; pyruvate dehydrogenase E1 component subunit beta: Pdhb.
Step 3: [Dihydrolipoyllysine-residue acetyltransferase] S-acetyldihydrolipoyllysine => Acetyl-CoA + Enzyme N6-(dihydrolipoyl)lysine. Acetyl-CoA + Enzyme N6-(dihydrolipoyl)lysine <=> CoA + [Dihydrolipoyllysine-residue acetyltransferase] S-acetyldihydrolipoyllysine (R02569, EC 2.3.1.12). Catalysed by pyruvate dehydrogenase E2 component (dihydrolipoyllysine-residue acetyltransferase): muc (118065044), 118074667.
- Alternative to steps 1-3: Pyruvate => Acetyl-CoA. Pyruvate + CoA + NAD+ <=> Acetyl-CoA + CO2 + NADH + H+ (R00209, EC 1.2.1.104). Catalysed by pyruvate dehydrogenase E1 component subunit alpha: 118068117; pyruvate dehydrogenase E1 component subunit beta: Pdhb; dihydrolipoyl dehydrogenase: 118071313; pyruvate dehydrogenase E2 component (dihydrolipoyllysine-residue acetyltransferase): muc, 118074667.
Step 4: Enzyme N6-(dihydrolipoyl)lysine <=> Enzyme N6-(lipoyl)lysine. Enzyme N6-(dihydrolipoyl)lysine + NAD+ <=> Enzyme N6-(lipoyl)lysine + NADH + H+ (R07618, EC 1.8.1.4). Catalysed by dihydrolipoyl dehydrogenase: 118071313.

Glycine cleavage system (module M00621, complete in this genome):
Step 1: Glycine + Lipoylprotein <=> [Protein]-S8-aminomethyldihydrolipoyllysine + CO2 (R03425, EC 1.4.4.2). Catalysed by glycine cleavage system P protein (glycine dehydrogenase): 118064488.
Step 2: [Protein]-S8-aminomethyldihydrolipoyllysine + Tetrahydrofolate <=> Dihydrolipoylprotein + 5,10-Methylenetetrahydrofolate + Ammonia (R04125, EC 2.1.2.10). Catalysed by glycine cleavage system T protein (aminomethyltransferase): 118074421.
Step 3: Dihydrolipoylprotein <=> Lipoylprotein. Dihydrolipoylprotein + NAD+ <=> Lipoylprotein + NADH + H+ (R03815, EC 1.8.1.4). Catalysed by dihydrolipoyl dehydrogenase: 118071313.
Step 4: From the substrate of step 2: Glycine + Tetrahydrofolate => Ammonia + 5,10-Methylenetetrahydrofolate. Glycine + Tetrahydrofolate + NAD+ <=> 5,10-Methylenetetrahydrofolate + Ammonia + CO2 + NADH + H+ (R01221, EC 1.4.1.27). Catalysed by glycine cleavage system P protein (glycine dehydrogenase): 118064488; dihydrolipoyl dehydrogenase: 118071313; glycine cleavage system T protein (aminomethyltransferase): 118074421; glycine cleavage system H protein: ppl (118071674).

Lipoic acid biosynthesis, animals and bacteria, octanoyl-ACP => dihydrolipoyl-H => dihydrolipoyl-E2 (module M00883, complete in this genome):
Step 1: Octanoyl-[acp] => [Glycine cleavage system H]-N6-octanoyl-L-lysine. Octanoyl-[acp] + Glycine cleavage system H <=> [Glycine cleavage system H]-N6-octanoyl-L-lysine + Acyl-carrier protein (R12428, EC 2.3.1.181). Catalysed by lipoyl(octanoyl) transferase 2: Lipt2 (118068838).
Step 2: [Glycine cleavage system H]-N6-octanoyl-L-lysine => Dihydrolipoylprotein. [Glycine cleavage system H]-N6-octanoyl-L-lysine + [Fe-S] cluster scaffold protein carrying a [4Fe-4S]2+ cluster + 2 S-Adenosyl-L-methionine + 2 Reduced [2Fe-2S] ferredoxin + 8 H+ <=> Dihydrolipoylprotein + [Fe-S] cluster scaffold protein + 2 Hydrogen sulfide + 4 Fe2+ + 2 L-Methionine + 2 5'-Deoxyadenosine + 2 Oxidized [2Fe-2S] ferredoxin (R12424, EC 2.8.1.8). Catalysed by lipoyl synthase: Las (118068797).
Step 3: Dihydrolipoylprotein => Enzyme N6-(dihydrolipoyl)lysine. Dihydrolipoylprotein + Lipoyl-carrier protein E2 <=> Glycine cleavage system H + Enzyme N6-(dihydrolipoyl)lysine (R12432, EC 2.3.1.204). Catalysed by lipoyltransferase 1: Lipt1 (118073534).

Lipoic acid biosynthesis, plants and bacteria, octanoyl-ACP => dihydrolipoyl-E2/H (module M00881, partly present):
Step 1: Octanoyl-[acp] => [Lipoyl-carrier protein E2]-N6-octanoyl-L-lysine. Octanoyl-[acp] + Lipoyl-carrier protein E2 <=> [Lipoyl-carrier protein E2]-N6-octanoyl-L-lysine + Acyl-carrier protein (R12427, EC 2.3.1.181). Catalysed by lipoyltransferase 1: Lipt1.
Step 2: [Lipoyl-carrier protein E2]-N6-octanoyl-L-lysine => Enzyme N6-(dihydrolipoyl)lysine. [Lipoyl-carrier protein E2]-N6-octanoyl-L-lysine + [Fe-S] cluster scaffold protein carrying a [4Fe-4S]2+ cluster + 2 S-Adenosyl-L-methionine + 2 Reduced [2Fe-2S] ferredoxin + 8 H+ <=> Enzyme N6-(dihydrolipoyl)lysine + [Fe-S] cluster scaffold protein + 2 Hydrogen sulfide + 4 Fe2+ + 2 L-Methionine + 2 5'-Deoxyadenosine + 2 Oxidized [2Fe-2S] ferredoxin (R12423, EC 2.8.1.8). Catalysed by lipoyl synthase: Las.
Step 3: From the substrate of step 1: Octanoyl-[acp] => [Glycine cleavage system H]-N6-octanoyl-L-lysine. Reaction R12428 (Lipt2), as in step 1 of module M00883.
Step 4: [Glycine cleavage system H]-N6-octanoyl-L-lysine => Dihydrolipoylprotein. Reaction R12424 (Las), as in step 2 of module M00883.

Further reactions:
- Links Enzyme N6-(dihydrolipoyl)lysine + 2-Methylpropanoyl-CoA and [Dihydrolipoyllysine-residue (2-methylpropanoyl)transferase] S-(2-methylpropanoyl)dihydrolipoyllysine. 2-Methylpropanoyl-CoA + Enzyme N6-(dihydrolipoyl)lysine <=> CoA + [Dihydrolipoyllysine-residue (2-methylpropanoyl)transferase] S-(2-methylpropanoyl)dihydrolipoyllysine (R02662, EC 2.3.1.168). Catalysed by 2-oxoisovalerate dehydrogenase E2 component (dihydrolipoyl transacylase): Dbct (118069591).
- Links Enzyme N6-(dihydrolipoyl)lysine + (S)-2-Methylbutanoyl-CoA and [Dihydrolipoyllysine-residue (2-methylpropanoyl)transferase] S-(2-methylbutanoyl)dihydrolipoyllysine. (S)-2-Methylbutanoyl-CoA + Enzyme N6-(dihydrolipoyl)lysine <=> CoA + [Dihydrolipoyllysine-residue (2-methylpropanoyl)transferase] S-(2-methylbutanoyl)dihydrolipoyllysine (R03174, EC 2.3.1.168). Catalysed by 2-oxoisovalerate dehydrogenase E2 component (dihydrolipoyl transacylase): Dbct.
- Links Enzyme N6-(dihydrolipoyl)lysine + 3-Methylbutanoyl-CoA and [Dihydrolipoyllysine-residue (2-methylpropanoyl)transferase] S-(3-methylbutanoyl)dihydrolipoyllysine. 3-Methylbutanoyl-CoA + Enzyme N6-(dihydrolipoyl)lysine <=> CoA + [Dihydrolipoyllysine-residue (2-methylpropanoyl)transferase] S-(3-methylbutanoyl)dihydrolipoyllysine (R04097, EC 2.3.1.168). Catalysed by 2-oxoisovalerate dehydrogenase E2 component (dihydrolipoyl transacylase): Dbct.
- 2-Oxoglutarate + Thiamin diphosphate => 3-Carboxy-1-hydroxypropyl-ThPP. 2-Oxoglutarate + Thiamin diphosphate <=> 3-Carboxy-1-hydroxypropyl-ThPP + CO2 (R00621, EC 1.2.4.2). Catalysed by 2-oxoglutarate dehydrogenase E1 component: Nc73EF (118073872).
- 3-Carboxy-1-hydroxypropyl-ThPP + Enzyme N6-(lipoyl)lysine <=> [Dihydrolipoyllysine-residue succinyltransferase] S-succinyldihydrolipoyllysine + Thiamin diphosphate (R03316, EC 1.2.4.2). Catalysed by 2-oxoglutarate dehydrogenase E1 component: Nc73EF.
- Links Thiamin diphosphate + 3-Methyl-2-oxobutanoic acid and 2-Methyl-1-hydroxypropyl-ThPP. 3-Methyl-2-oxobutanoic acid + Thiamin diphosphate <=> 2-Methyl-1-hydroxypropyl-ThPP + CO2 (R07599, EC 1.2.4.4). Catalysed by 2-oxoisovalerate dehydrogenase E1 component subunit alpha: BckdhA (118069732); 2-oxoisovalerate dehydrogenase E1 component subunit beta: BckdhB (118071009).
- Links 2-Methyl-1-hydroxypropyl-ThPP + Enzyme N6-(lipoyl)lysine and Thiamin diphosphate + [Dihydrolipoyllysine-residue (2-methylpropanoyl)transferase] S-(2-methylpropanoyl)dihydrolipoyllysine. 2-Methyl-1-hydroxypropyl-ThPP + Enzyme N6-(lipoyl)lysine <=> [Dihydrolipoyllysine-residue (2-methylpropanoyl)transferase] S-(2-methylpropanoyl)dihydrolipoyllysine + Thiamin diphosphate (R07600, EC 1.2.4.4). Catalysed by 2-oxoisovalerate dehydrogenase E1 component subunit alpha: BckdhA; 2-oxoisovalerate dehydrogenase E1 component subunit beta: BckdhB.
- Links Thiamin diphosphate + 4-Methyl-2-oxopentanoate and 3-Methyl-1-hydroxybutyl-ThPP. 4-Methyl-2-oxopentanoate + Thiamin diphosphate <=> 3-Methyl-1-hydroxybutyl-ThPP + CO2 (R07601, EC 1.2.4.4). Catalysed by 2-oxoisovalerate dehydrogenase E1 component subunit alpha: BckdhA; 2-oxoisovalerate dehydrogenase E1 component subunit beta: BckdhB.
- Links 3-Methyl-1-hydroxybutyl-ThPP + Enzyme N6-(lipoyl)lysine and Thiamin diphosphate + [Dihydrolipoyllysine-residue (2-methylpropanoyl)transferase] S-(3-methylbutanoyl)dihydrolipoyllysine. 3-Methyl-1-hydroxybutyl-ThPP + Enzyme N6-(lipoyl)lysine <=> [Dihydrolipoyllysine-residue (2-methylpropanoyl)transferase] S-(3-methylbutanoyl)dihydrolipoyllysine + Thiamin diphosphate (R07602, EC 1.2.4.4). Catalysed by 2-oxoisovalerate dehydrogenase E1 component subunit alpha: BckdhA; 2-oxoisovalerate dehydrogenase E1 component subunit beta: BckdhB.
- Links Thiamin diphosphate + (S)-3-Methyl-2-oxopentanoic acid and 2-Methyl-1-hydroxybutyl-ThPP. (S)-3-Methyl-2-oxopentanoic acid + Thiamin diphosphate <=> 2-Methyl-1-hydroxybutyl-ThPP + CO2 (R07603, EC 1.2.4.4). Catalysed by 2-oxoisovalerate dehydrogenase E1 component subunit alpha: BckdhA; 2-oxoisovalerate dehydrogenase E1 component subunit beta: BckdhB.
- Links 2-Methyl-1-hydroxybutyl-ThPP + Enzyme N6-(lipoyl)lysine and Thiamin diphosphate + [Dihydrolipoyllysine-residue (2-methylpropanoyl)transferase] S-(2-methylbutanoyl)dihydrolipoyllysine. 2-Methyl-1-hydroxybutyl-ThPP + Enzyme N6-(lipoyl)lysine <=> [Dihydrolipoyllysine-residue (2-methylpropanoyl)transferase] S-(2-methylbutanoyl)dihydrolipoyllysine + Thiamin diphosphate (R07604, EC 1.2.4.4). Catalysed by 2-oxoisovalerate dehydrogenase E1 component subunit alpha: BckdhA; 2-oxoisovalerate dehydrogenase E1 component subunit beta: BckdhB.
- Thiamin diphosphate + 2-Oxoadipate => 4-Carboxy-1-hydroxybutyryl-ThPP. 2-Oxoadipate + Thiamin diphosphate <=> 4-Carboxy-1-hydroxybutyryl-ThPP + CO2 (R13166, EC 1.2.4.-). Catalysed by 2-oxoadipate dehydrogenase E1 component: 118074910.
- 4-Carboxy-1-hydroxybutyryl-ThPP + Enzyme N6-(lipoyl)lysine <=> [Dihydrolipoyllysine-residue succinyltransferase] S-glutaryldihydrolipoyllysine + Thiamin diphosphate (R13167, EC 1.2.4.-). Catalysed by 2-oxoadipate dehydrogenase E1 component: 118074910.
- [Dihydrolipoyllysine-residue succinyltransferase] S-glutaryldihydrolipoyllysine => Enzyme N6-(dihydrolipoyl)lysine + Glutaryl-CoA. Glutaryl-CoA + Enzyme N6-(dihydrolipoyl)lysine <=> CoA + [Dihydrolipoyllysine-residue succinyltransferase] S-glutaryldihydrolipoyllysine (R02571, EC 2.3.1.61). Catalysed by 2-oxoglutarate dehydrogenase E2 component (dihydrolipoamide succinyltransferase): 118067455.
- [Dihydrolipoyllysine-residue succinyltransferase] S-succinyldihydrolipoyllysine => Succinyl-CoA + Enzyme N6-(dihydrolipoyl)lysine. Succinyl-CoA + Enzyme N6-(dihydrolipoyl)lysine <=> CoA + [Dihydrolipoyllysine-residue succinyltransferase] S-succinyldihydrolipoyllysine (R02570, EC 2.3.1.61). Catalysed by 2-oxoglutarate dehydrogenase E2 component (dihydrolipoamide succinyltransferase): 118067455.
- Lipoyl-AMP => Enzyme N6-(lipoyl)lysine. Lipoyl-AMP + Lipoyl-carrier protein E2 <=> Enzyme N6-(lipoyl)lysine + AMP (R12450). Catalysed by lipoyltransferase 1: Lipt1.

Modules complete in this genome:
- Glycine cleavage system (M00621)
- Pyruvate oxidation, pyruvate => acetyl-CoA (M00307)
- Lipoic acid biosynthesis, eukaryotes, octanoyl-ACP => dihydrolipoyl-H (M00882)
- Lipoic acid biosynthesis, animals and bacteria, octanoyl-ACP => dihydrolipoyl-H => dihydrolipoyl-E2 (M00883)
